Reactions with no subsystem in Komagataella phaffii GS115 (part 20 of 20)
Subsystem of ecModel_batch_improved (Yeast-Species-GEMs, ec_Komagataella_pastoris_GEM), a genome-scale metabolic model of Komagataella phaffii GS115. It holds 3663 reactions and 706 genes.

- H2O + O(4)-phospho-L-tyrosine => L-tyrosine + phosphate in the cytoplasm. acid phosphatase / phosphotransferase, no gene assigned. NOTES: added after the Biolog update (PR #149); rhea:30863;O(4)-phospho-L-tyrosine_P Source
- H+ [extracellular] + triphosphate [extracellular] => H+ [cytoplasm] + triphosphate [cytoplasm]. Tripolyphosphate transport in via proton symport, no gene assigned. NOTES: added after the Biolog update (PR #149); seed:rxn05717;triphosphate_P Source
- H+ [cytoplasm] + triphosphate [cytoplasm] => H+ [extracellular] + triphosphate [extracellular]. Tripolyphosphate transport in via proton symport (reversible), no gene assigned. NOTES: added after the Biolog update (PR #149); seed:rxn05717;triphosphate_P Source
- H2O + triphosphate => pmet_r_4403 in the cytoplasm. Triphosphate phosphohydrolase (arm), encoded by PAS_chr2-1_0101 or PAS_chr1-4_0017.
- H2O + cytidine 2'-phosphate => cytidine + phosphate in the cytoplasm. alkaline phosphatase (EC 3.1.3.-), no gene assigned. NOTES: added after the Biolog update (PR #149); rhea:37351;cytidine 2'-phosphate_P Source
- H+ [extracellular] + cytidine 2'-phosphate [extracellular] => H+ [cytoplasm] + cytidine 2'-phosphate [cytoplasm]. Cytidine- 2'- Monophosphate transport in via proton symport, no gene assigned. NOTES: added after the Biolog update (PR #149); seed:rxn05724;cytidine 2'-phosphate_P Source
- H+ [cytoplasm] + cytidine 2'-phosphate [cytoplasm] => H+ [extracellular] + cytidine 2'-phosphate [extracellular]. Cytidine- 2'- Monophosphate transport in via proton symport (reversible), no gene assigned. NOTES: added after the Biolog update (PR #149); seed:rxn05724;cytidine 2'-phosphate_P Source
- H2O + 2',3'-cyclic UMP => H+ + uridine 2'-phosphate in the cytoplasm. cyclic phosphodiesterase (EC 3.1.4.37), no gene assigned. NOTES: added after the Biolog update (PR #149); rhea:37239;2',3'-cyclic UMP_P Source
- H+ [extracellular] + 2',3'-cyclic UMP [extracellular] => H+ [cytoplasm] + 2',3'-cyclic UMP [cytoplasm]. 2',3'-Cyclic UMP transport in via proton symport, no gene assigned. NOTES: added after the Biolog update (PR #149); seed:rxn11402;2',3'-cyclic UMP_P Source
- H+ [cytoplasm] + 2',3'-cyclic UMP [cytoplasm] => H+ [extracellular] + 2',3'-cyclic UMP [extracellular]. 2',3'-Cyclic UMP transport in via proton symport (reversible), no gene assigned. NOTES: added after the Biolog update (PR #149); seed:rxn11402;2',3'-cyclic UMP_P Source
- H2O + 3'-AMP => adenosine + phosphate in the cytoplasm. adenosine 3'-phosphate phosphohydrolase (EC 3.1.3.6), no gene assigned. NOTES: added after the Biolog update (PR #149); rhea:27898;3'-AMP_P Source
- 3'-AMP [extracellular] => 3'-AMP [cytoplasm]. 3AMP transport via diffusion (extracellular to periplasm), no gene assigned. NOTES: added after the Biolog update (PR #149); seed:rxn07973;3'-AMP_P Source
- 3'-AMP [cytoplasm] => 3'-AMP [extracellular]. 3AMP transport via diffusion (extracellular to periplasm) (reversible), no gene assigned. NOTES: added after the Biolog update (PR #149); seed:rxn07973;3'-AMP_P Source
- H2O + 6-O-alpha-D-glucopyranosyl-D-fructofuranose => D-fructose + D-glucose in the cytoplasm. alpha-glucosidase (EC 3.2.1.20), no gene assigned. NOTES: added after the Biolog update (PR #149); sabiork:11700;6-O-alpha-D-glucopyranosyl-D-fructofuranose_C Source
- H+ [extracellular] + 6-O-alpha-D-glucopyranosyl-D-fructofuranose [extracellular] => H+ [cytoplasm] + 6-O-alpha-D-glucopyranosyl-D-fructofuranose [cytoplasm]. Palatinose transport in via proton symport, no gene assigned. NOTES: added after the Biolog update (PR #149); seed:rxn05629;6-O-alpha-D-glucopyranosyl-D-fructofuranose_C Source
- H+ [cytoplasm] + 6-O-alpha-D-glucopyranosyl-D-fructofuranose [cytoplasm] => H+ [extracellular] + 6-O-alpha-D-glucopyranosyl-D-fructofuranose [extracellular]. Palatinose transport in via proton symport (reversible), no gene assigned. NOTES: added after the Biolog update (PR #149); seed:rxn05629;6-O-alpha-D-glucopyranosyl-D-fructofuranose_C Source
- H+ [extracellular] + 5-dehydro-D-gluconate [extracellular] => H+ [cytoplasm] + 5-dehydro-D-gluconate [cytoplasm]. 5-Dehydro-D-gluconate transport via proton symport, no gene assigned. NOTES: added after the Biolog update (PR #149); rhea:28819;5-dehydro-D-gluconate_C Source
- H+ [cytoplasm] + 5-dehydro-D-gluconate [cytoplasm] => H+ [extracellular] + 5-dehydro-D-gluconate [extracellular]. 5-Dehydro-D-gluconate transport via proton symport (reversible), no gene assigned. NOTES: added after the Biolog update (PR #149); rhea:28819;5-dehydro-D-gluconate_C Source
- H2O + Ala-Asp => L-aspartate + L-alanine in the vacuole. dipeptidase (EC 3.4.13.18), no gene assigned. NOTES: added after the Biolog update (PR #149); rhea:37267;Ala-Asp_N Source
- H+ [extracellular] + Ala-Asp [extracellular] => H+ [cytoplasm] + Ala-Asp [cytoplasm]. ala-L-asp-L transport via proton symport, encoded by PAS_chr1-1_0287. NOTES: added after the Biolog update (PR #149); seed:rxn12628;Ala-Asp_N Source
- H+ [cytoplasm] + Ala-Asp [cytoplasm] => H+ [vacuole] + Ala-Asp [vacuole]. ala-L-asp-L transport via proton symport, no gene assigned. NOTES: added after the Biolog update (PR #149); seed:rxn12628;Ala-Asp_N Source
- H+ [vacuole] + Ala-Asp [vacuole] => H+ [cytoplasm] + Ala-Asp [cytoplasm]. ala-L-asp-L transport via proton symport (reversible), no gene assigned. NOTES: added after the Biolog update (PR #149); seed:rxn12628;Ala-Asp_N Source
- H+ [cytoplasm] + Ala-Asp [cytoplasm] => H+ [extracellular] + Ala-Asp [extracellular]. ala-L-asp-L transport via proton symport (reversible), encoded by PAS_chr1-1_0287. NOTES: added after the Biolog update (PR #149); seed:rxn12628;Ala-Asp_N Source
- H2O + 2',3'-cyclic CMP => H+ + cytidine 2'-phosphate in the cytoplasm. cyclic phosphodiesterase (EC 3.1.4.37), no gene assigned. NOTES: added after the Biolog update (PR #149); rhea:41956;cytidine 2'-phosphate_P Source
- H+ [extracellular] + 2',3'-cyclic CMP [extracellular] => H+ [cytoplasm] + 2',3'-cyclic CMP [cytoplasm]. 2',3'-Cyclic CMP transport in via proton symport, no gene assigned. NOTES: added after the Biolog update (PR #149); seed:rxn11401;2',3'-cyclic CMP_P Source
- H+ [cytoplasm] + 2',3'-cyclic CMP [cytoplasm] => H+ [extracellular] + 2',3'-cyclic CMP [extracellular]. 2',3'-Cyclic CMP transport in via proton symport (reversible), no gene assigned. NOTES: added after the Biolog update (PR #149); seed:rxn11401;2',3'-cyclic CMP_P Source
- ATP + D-tagatose => ADP + H+ + D-tagatofuranose 6-phosphate in the cytoplasm. ATP:D-tagatose 6-phosphotransferase (EC 2.7.1.101), no gene assigned. NOTES: added after the Biolog update (PR #149); seed:rxn02094;D-tagatose_C Source
- D-tagatose [extracellular] => D-tagatose [cytoplasm]. D-tagatose uptake via diffusion, encoded by PAS_chr1-4_0570. NOTES: added after the Biolog update (PR #149); bigg:TAGAT_Dt;D-tagatose_C Source
- D-tagatose [cytoplasm] => D-tagatose [extracellular]. D-tagatose uptake via diffusion (reversible), encoded by PAS_chr1-4_0570. NOTES: added after the Biolog update (PR #149); bigg:TAGAT_Dt;D-tagatose_C Source
- H+ [extracellular] + Ala-Gln [extracellular] => H+ [cytoplasm] + Ala-Gln [cytoplasm]. Ala-Gln transport via proton symport, encoded by PAS_chr1-1_0287. NOTES: added after the Biolog update (PR #149); seed:rxn12568;Ala-Gln_N Source
- H+ [cytoplasm] + Ala-Gln [cytoplasm] => H+ [vacuole] + Ala-Gln [vacuole]. Ala-Gln transport via proton symport, no gene assigned. NOTES: added after the Biolog update (PR #149); seed:rxn12568;Ala-Gln_N Source
- H2O + Ala-Gln => L-glutamine + L-alanine in the vacuole. cytosol nonspecific dipeptidase (EC 3.4.13.18), no gene assigned. NOTES: added after the Biolog update (PR #149); rhea:37275;Ala-Gln_N Source
- H+ [vacuole] + Ala-Gln [vacuole] => H+ [cytoplasm] + Ala-Gln [cytoplasm]. Ala-Gln transport via proton symport (reversible), no gene assigned. NOTES: added after the Biolog update (PR #149); seed:rxn12568;Ala-Gln_N Source
- H+ [cytoplasm] + Ala-Gln [cytoplasm] => H+ [extracellular] + Ala-Gln [extracellular]. Ala-Gln transport via proton symport (reversible), encoded by PAS_chr1-1_0287. NOTES: added after the Biolog update (PR #149); seed:rxn12568;Ala-Gln_N Source
- H+ [cytoplasm] + Ala-Glu [cytoplasm] => H+ [vacuole] + Ala-Glu [vacuole]. L-alanyl-L-glutamate transport in via proton symport, no gene assigned. NOTES: added after the Biolog update (PR #149); rhea:35131;Ala-Glu_N Source
- H2O + Ala-Glu => L-glutamate + L-alanine in the vacuole. L-alanyl-gamma-L-glutamate peptidase (EC 3.4.13.18), no gene assigned. NOTES: added after the Biolog update (PR #149); rhea:29335;Ala-Glu_N Source
- H+ [vacuole] + Ala-Glu [vacuole] => H+ [cytoplasm] + Ala-Glu [cytoplasm]. L-alanyl-L-glutamate transport in via proton symport (reversible), no gene assigned. NOTES: added after the Biolog update (PR #149); rhea:35131;Ala-Glu_N Source
- H+ [cytoplasm] + Ala-Glu [cytoplasm] => H+ [extracellular] + Ala-Glu [extracellular]. L-alanyl-L-glutamate transport in via proton symport (reversible), encoded by PAS_chr1-1_0287. NOTES: added after the Biolog update (PR #149); rhea:35131;Ala-Glu_N Source
- H+ [extracellular] + Ala-Glu [extracellular] => H+ [cytoplasm] + Ala-Glu [cytoplasm]. L-alanyl-L-glutamate transport in via proton symport, encoded by PAS_chr1-1_0287. NOTES: added after the Biolog update (PR #149); rhea:35131;Ala-Glu_N Source
- H+ [cytoplasm] + Ala-Thr [cytoplasm] => H+ [vacuole] + Ala-Thr [vacuole]. Ala-Thr transport via proton symport, no gene assigned. NOTES: added after the Biolog update (PR #149); Ala-Thr_N Source
- H2O + Ala-Thr => L-alanine + L-threonine in the vacuole. Cytosol non-specific dipeptidase (EC 3.4.13.18), no gene assigned. NOTES: added after the Biolog update (PR #149); rhea:37299;Ala-Thr_N Source
- H+ [vacuole] + Ala-Thr [vacuole] => H+ [cytoplasm] + Ala-Thr [cytoplasm]. Ala-Thr transport via proton symport (reversible), no gene assigned. NOTES: added after the Biolog update (PR #149); Ala-Thr_N Source
- H+ [cytoplasm] + Ala-Thr [cytoplasm] => H+ [extracellular] + Ala-Thr [extracellular]. Ala-Thr transport via proton symport (extracellular to cytosol) (reversible), encoded by PAS_chr1-1_0287. NOTES: added after the Biolog update (PR #149); Ala-Thr_N Source
- H+ [extracellular] + Ala-Thr [extracellular] => H+ [cytoplasm] + Ala-Thr [cytoplasm]. Ala-Thr transport via proton symport (extracellular to cytosol), encoded by PAS_chr1-1_0287. NOTES: added after the Biolog update (PR #149); Ala-Thr_N Source
- H+ [extracellular] + Gly-Asn [extracellular] => H+ [cytoplasm] + Gly-Asn [cytoplasm]. Gly-Asn transport via proton symport (extracellular to cytosol), encoded by PAS_chr1-1_0287. NOTES: added after the Biolog update (PR #149); Gly-Asn_N Source
- H+ [cytoplasm] + Gly-Asn [cytoplasm] => H+ [vacuole] + Gly-Asn [vacuole]. Gly-Asn transport via proton symport, no gene assigned. NOTES: added after the Biolog update (PR #149); Gly-Asn_N Source
- H2O + Gly-Asn => L-asparagine + L-glycine in the vacuole. Cytosol non-specific dipeptidase (EC 3.4.13.18), no gene assigned. NOTES: added after the Biolog update (PR #149); rhea:37307;Gly-Asn_N Source
- H+ [vacuole] + Gly-Asn [vacuole] => H+ [cytoplasm] + Gly-Asn [cytoplasm]. Gly-Asn transport via proton symport (reversible), no gene assigned. NOTES: added after the Biolog update (PR #149); Gly-Asn_N Source
- H+ [cytoplasm] + Gly-Asn [cytoplasm] => H+ [extracellular] + Gly-Asn [extracellular]. Gly-Asn transport via proton symport (extracellular to cytosol) (reversible), encoded by PAS_chr1-1_0287. NOTES: added after the Biolog update (PR #149); Gly-Asn_N Source
- glycerol 1-phosphate [extracellular] => glycerol 1-phosphate [cytoplasm]. glycerol 1-phosphate transport, no gene assigned. NOTES: added after the Biolog update (PR #149); glycerol 1-phosphate_P Source
- H2O + glycerol 1-phosphate => glycerol + phosphate in the cytoplasm. glycerol-1-phosphate phosphohydrolase, encoded by PAS_chr2-1_0016. NOTES: added after the Biolog update (PR #149); glycerol 1-phosphate_P Source
- glycerol 1-phosphate [cytoplasm] => glycerol 1-phosphate [extracellular]. glycerol 1-phosphate transport (reversible), no gene assigned. NOTES: added after the Biolog update (PR #149); glycerol 1-phosphate_P Source
- H2O + L-cysteate => ammonium + pyruvate + sulphite in the cytoplasm. L-cysteate bisulfite-lyase (deaminating) (EC 4.4.1.25), no gene assigned. NOTES: added after the Biolog update (PR #149); rhea:13441;L-cysteate_S Source
- H2O + 2',3'-cyclic GMP => H+ + guanosine 2'-monophosphate in the cytoplasm. cyclic phosphodiesterase (EC 3.1.4.37), no gene assigned. NOTES: added after the Biolog update (PR #149); rhea:37211;guanosine 2'-monophosphate_P Source
- H2O + thymidine 3'-monophosphate => phosphate + thymidine in the cytoplasm. deoxynucleotide 3'-phosphatase (EC 3.1.3.34), no gene assigned. NOTES: added after the Biolog update (PR #149); rhea:37247;thymidine 3'-monophosphate_P Source
- H2O + Ala-His => L-histidine + L-alanine in the vacuole. Cytosol non-specific dipeptidase (EC 3.4.13.18), no gene assigned. NOTES: added after the Biolog update (PR #149); rhea:37283;Ala-His_N Source
- H2O + Gly-Gln => L-glutamine + L-glycine in the vacuole. Cytosol non-specific dipeptidase (EC 3.4.13.18), no gene assigned. NOTES: added after the Biolog update (PR #149); rhea:37315;Gly-Gln_N Source
- H+ [extracellular] + L-cysteate [extracellular] => H+ [cytoplasm] + L-cysteate [cytoplasm]. L-Cysteate transport via proton symport, no gene assigned. NOTES: added after the Biolog update (PR #149); seed:rxn12602;L-cysteate_S Source
- H+ [cytoplasm] + L-cysteate [cytoplasm] => H+ [extracellular] + L-cysteate [extracellular]. L-Cysteate transport via proton symport (reversible), no gene assigned. NOTES: added after the Biolog update (PR #149); seed:rxn12602;L-cysteate_S Source
- H+ [extracellular] + 2-hydroxyethane-1-sulfonate [extracellular] => H+ [cytoplasm] + 2-hydroxyethane-1-sulfonate [cytoplasm]. 2-Hydroxyethanesulfonate transport via proton symport, no gene assigned. NOTES: added after the Biolog update (PR #149); seed:rxn12535;2-hydroxyethane-1-sulfonate_S Source
- H+ [cytoplasm] + 2-hydroxyethane-1-sulfonate [cytoplasm] => H+ [extracellular] + 2-hydroxyethane-1-sulfonate [extracellular]. 2-Hydroxyethanesulfonate transport via proton symport (reversible), no gene assigned. NOTES: added after the Biolog update (PR #149); seed:rxn12535;2-hydroxyethane-1-sulfonate_S Source
- H+ [extracellular] + Gly-Gln [extracellular] => H+ [cytoplasm] + Gly-Gln [cytoplasm]. Gly-Gln transport via proton symport, encoded by PAS_chr1-1_0287. NOTES: added after the Biolog update (PR #149); seed:rxn12555;Gly-Gln_N Source
- H+ [cytoplasm] + Gly-Gln [cytoplasm] => H+ [vacuole] + Gly-Gln [vacuole]. Gly-Gln transport via proton symport, no gene assigned. NOTES: added after the Biolog update (PR #149); seed:rxn12555;Gly-Gln_N Source
- H+ [vacuole] + Gly-Gln [vacuole] => H+ [cytoplasm] + Gly-Gln [cytoplasm]. Gly-Gln transport via proton symport (reversible), no gene assigned. NOTES: added after the Biolog update (PR #149); seed:rxn12555;Gly-Gln_N Source
- H+ [cytoplasm] + Gly-Gln [cytoplasm] => H+ [extracellular] + Gly-Gln [extracellular]. Gly-Gln transport via proton symport (reversible), encoded by PAS_chr1-1_0287. NOTES: added after the Biolog update (PR #149); seed:rxn12555;Gly-Gln_N Source
- H+ [extracellular] + O(4)-phospho-L-tyrosine [extracellular] => H+ [cytoplasm] + O(4)-phospho-L-tyrosine [cytoplasm]. Phosphotyrosine transport via proton symport, no gene assigned. NOTES: added after the Biolog update (PR #149); seed:rxn12580;O(4)-phospho-L-tyrosine_P Source
- H+ [cytoplasm] + O(4)-phospho-L-tyrosine [cytoplasm] => H+ [extracellular] + O(4)-phospho-L-tyrosine [extracellular]. Phosphotyrosine transport via proton symport (reversible), no gene assigned. NOTES: added after the Biolog update (PR #149); seed:rxn12580;O(4)-phospho-L-tyrosine_P Source
- H+ [extracellular] + Ala-His [extracellular] => H+ [cytoplasm] + Ala-His [cytoplasm]. Ala-His transport via proton symport, encoded by PAS_chr1-1_0287. NOTES: added after the Biolog update (PR #149); seed:rxn12594;Ala-His_N Source
- H+ [cytoplasm] + Ala-His [cytoplasm] => H+ [vacuole] + Ala-His [vacuole]. Ala-His transport via proton symport, no gene assigned. NOTES: added after the Biolog update (PR #149); seed:rxn12594;Ala-His_N Source
- H+ [vacuole] + Ala-His [vacuole] => H+ [cytoplasm] + Ala-His [cytoplasm]. Ala-His transport via proton symport (reversible), no gene assigned. NOTES: added after the Biolog update (PR #149); seed:rxn12594;Ala-His_N Source
- H+ [cytoplasm] + Ala-His [cytoplasm] => H+ [extracellular] + Ala-His [extracellular]. Ala-His transport via proton symport (reversible), encoded by PAS_chr1-1_0287. NOTES: added after the Biolog update (PR #149); seed:rxn12594;Ala-His_N Source
- thymidine 3'-monophosphate [extracellular] => thymidine 3'-monophosphate [cytoplasm]. thymidine 3-monophosphate transport, no gene assigned. NOTES: added after the Biolog update (PR #149); thymidine 3'-monophosphate_P Source
- thymidine 3'-monophosphate [cytoplasm] => thymidine 3'-monophosphate [extracellular]. thymidine 3-monophosphate transport (reversible), no gene assigned. NOTES: added after the Biolog update (PR #149); thymidine 3'-monophosphate_P Source
- thymidine 5'-monophosphate [extracellular] => thymidine 5'-monophosphate [cytoplasm]. thymidine 5-monophosphate transport, no gene assigned. NOTES: added after the Biolog update (PR #149); thymidine 5'-monophosphate_P Source
- H2O + thymidine 5'-monophosphate => phosphate + thymidine in the cytoplasm. nucleotide-specific phosphatase (thymidine 5'-monophosphate), no gene assigned. NOTES: added after the Biolog update (PR #149); thymidine 5'-monophosphate_P Source
- thymidine 5'-monophosphate [cytoplasm] => thymidine 5'-monophosphate [extracellular]. thymidine 5-monophosphate transport (reversible), no gene assigned. NOTES: added after the Biolog update (PR #149); thymidine 5'-monophosphate_P Source
- H+ [extracellular] + Gly-Glu [extracellular] => H+ [cytoplasm] + Gly-Glu [cytoplasm]. Gly-Glu transport via proton symport (extracellular to cytosol), encoded by PAS_chr1-1_0287. NOTES: added after the Biolog update (PR #149); Gly-Glu_N Source
- H+ [cytoplasm] + Gly-Glu [cytoplasm] => H+ [vacuole] + Gly-Glu [vacuole]. Gly-Glu transport via proton symport (cytosol to vacuole), no gene assigned. NOTES: added after the Biolog update (PR #149); Gly-Glu_N Source
- H2O + Gly-Glu => L-glutamate + L-glycine in the vacuole. cytosol nonspecific dipeptidase (EC 3.4.13.18), no gene assigned. NOTES: added after the Biolog update (PR #149); rhea:36463;Gly-Glu_N Source
- H+ [vacuole] + Gly-Glu [vacuole] => H+ [cytoplasm] + Gly-Glu [cytoplasm]. Gly-Glu transport via proton symport (cytosol to vacuole) (reversible), no gene assigned. NOTES: added after the Biolog update (PR #149); Gly-Glu_N Source
- H+ [cytoplasm] + Gly-Glu [cytoplasm] => H+ [extracellular] + Gly-Glu [extracellular]. Gly-Glu transport via proton symport (extracellular to cytosol) (reversible), encoded by PAS_chr1-1_0287. NOTES: added after the Biolog update (PR #149); Gly-Glu_N Source
- 2',3'-cyclic GMP [extracellular] => 2',3'-cyclic GMP [cytoplasm]. 23cGMP transport via diffusion (extracellular to periplasm), no gene assigned. NOTES: added after the Biolog update (PR #149); seed:rxn07927;2',3'-cyclic GMP_P Source
- 2',3'-cyclic GMP [cytoplasm] => 2',3'-cyclic GMP [extracellular]. 23cGMP transport via diffusion (extracellular to periplasm) (reversible), no gene assigned. NOTES: added after the Biolog update (PR #149); seed:rxn07927;2',3'-cyclic GMP_P Source
- H+ [extracellular] + 2-phospho-D-glyceric acid [extracellular] => 2-phospho-D-glyceric acid [cytoplasm] + H+ [cytoplasm]. D-Glycerate 2-phosphate transport in/out via proton symport, no gene assigned. NOTES: added after the Biolog update (PR #149); seed:rxn05474;2-phospho-D-glyceric acid_P Source
- 2-phospho-D-glyceric acid [cytoplasm] + H+ [cytoplasm] => H+ [extracellular] + 2-phospho-D-glyceric acid [extracellular]. D-Glycerate 2-phosphate transport in/out via proton symport (reversible), no gene assigned. NOTES: added after the Biolog update (PR #149); seed:rxn05474;2-phospho-D-glyceric acid_P Source
- H+ [extracellular] + 3-phosphonato-D-glycerate(3-) [extracellular] => 3-phosphonato-D-glycerate(3-) [cytoplasm] + H+ [cytoplasm]. 3-Phospho-D-glycerate transport in/out via proton symport, no gene assigned. NOTES: added after the Biolog update (PR #149); seed:rxn05479;3-phosphonato-D-glycerate(3-)_P Source
- 3-phosphonato-D-glycerate(3-) [cytoplasm] + H+ [cytoplasm] => H+ [extracellular] + 3-phosphonato-D-glycerate(3-) [extracellular]. 3-Phospho-D-glycerate transport in/out via proton symport (reversible), no gene assigned. NOTES: added after the Biolog update (PR #149); seed:rxn05479;3-phosphonato-D-glycerate(3-)_P Source
- D-glucose 1-phosphate [extracellular] => D-glucose 1-phosphate [cytoplasm]. D-glucose 1-phosphate transport via diffusion, no gene assigned. NOTES: added after the Biolog update (PR #149); seed:rxn08545;D-glucose 1-phosphate_P Source
- D-glucose 1-phosphate [cytoplasm] => D-glucose 1-phosphate [extracellular]. D-glucose 1-phosphate transport via diffusion (reversible), no gene assigned. NOTES: added after the Biolog update (PR #149); seed:rxn08545;D-glucose 1-phosphate_P Source
- carbamoyl phosphate [extracellular] => carbamoyl phosphate [cytoplasm]. carbamoyl phosphate nuclear transport via diffusion, no gene assigned. NOTES: added after the Biolog update (PR #149); seed:rxn09823;carbamoyl phosphate_P Source
- carbamoyl phosphate [cytoplasm] => carbamoyl phosphate [extracellular]. carbamoyl phosphate nuclear transport via diffusion (reversible), no gene assigned. NOTES: added after the Biolog update (PR #149); seed:rxn09823;carbamoyl phosphate_P Source
- H+ [extracellular] + 3-phospho-serine [extracellular] => 3-phospho-serine [cytoplasm] + H+ [cytoplasm]. O-Phospho-L-serine transport in via proton symport, no gene assigned. NOTES: added after the Biolog update (PR #149); seed:rxn05640;3-phospho-serine_P Source
- 3-phospho-serine [cytoplasm] + H+ [cytoplasm] => H+ [extracellular] + 3-phospho-serine [extracellular]. O-Phospho-L-serine transport in via proton symport (reversible), no gene assigned. NOTES: added after the Biolog update (PR #149); seed:rxn05640;3-phospho-serine_P Source
- H+ [extracellular] + 6-phospho-D-gluconate [extracellular] => 6-phospho-D-gluconate [cytoplasm] + H+ [cytoplasm]. 6-Phospho-D-gluconate transport in/out via proton symport, no gene assigned. NOTES: added after the Biolog update (PR #149); seed:rxn05482;6-phospho-D-gluconate_P Source
- 6-phospho-D-gluconate + ADP + H+ => ATP + D-gluconate in the cytoplasm. ATP:D-Gluconate 6-phosphotransferase (EC 2.7.1.12), no gene assigned. NOTES: metabolites observed in metabolomics data (PR #156)
- 6-phospho-D-gluconate => phosphate + D-gluconate in the cytoplasm. 6-phosphogluconate phosphatase (EC 3.1.3.-, 3.1.3.2, 3.1.3.29), no gene assigned. NOTES: metabolites observed in metabolomics data (PR #156)
- 6-phospho-D-gluconate [cytoplasm] + H+ [cytoplasm] => H+ [extracellular] + 6-phospho-D-gluconate [extracellular]. 6-Phospho-D-gluconate transport in/out via proton symport (reversible), no gene assigned. NOTES: added after the Biolog update (PR #149); seed:rxn05482;6-phospho-D-gluconate_P Source
- H+ [extracellular] + D-mannose 1-phosphate [extracellular] => D-mannose 1-phosphate [cytoplasm] + H+ [cytoplasm]. MAN1P transport in/out via proton symport, no gene assigned. NOTES: added after the Biolog update (PR #149); seed:rxn05609;D-mannose 1-phosphate_P Source
- D-mannose 1-phosphate [cytoplasm] + H+ [cytoplasm] => H+ [extracellular] + D-mannose 1-phosphate [extracellular]. MAN1P transport in/out via proton symport (reversible), no gene assigned. NOTES: added after the Biolog update (PR #149); seed:rxn05609;D-mannose 1-phosphate_P Source
- choline phosphate [extracellular] => choline phosphate [cytoplasm]. Choline phosphate intracellular transport, no gene assigned. NOTES: added after the Biolog update (PR #149); bigg:CHOLPtg;choline phosphate_P Source
- choline phosphate [cytoplasm] => choline phosphate [extracellular]. Choline phosphate intracellular transport (reversible), no gene assigned. NOTES: added after the Biolog update (PR #149); bigg:CHOLPtg;choline phosphate_P Source
- 2',3'-cyclic AMP [extracellular] => 2',3'-cyclic AMP [cytoplasm]. 23cAMP transport via diffusion (extracellular to periplasm), no gene assigned. NOTES: added after the Biolog update (PR #149); seed:rxn07925;2',3'-cyclic AMP_P Source
- 2',3'-cyclic AMP [cytoplasm] => 2',3'-cyclic AMP [extracellular]. 23cAMP transport via diffusion (extracellular to periplasm) (reversible), no gene assigned. NOTES: added after the Biolog update (PR #149); seed:rxn07925;2',3'-cyclic AMP_P Source
- H+ [extracellular] + adenosine 2'-phosphate [extracellular] => adenosine 2'-phosphate [cytoplasm] + H+ [cytoplasm]. Adenosine- 2'-Monophosphate transport in via proton symport, no gene assigned. NOTES: added after the Biolog update (PR #149); seed:rxn05721;CMP_P Source
- adenosine 2'-phosphate + H2O => adenosine + phosphate in the cytoplasm. alkaline phosphatase (EC 3.1.3.-), no gene assigned. NOTES: added after the Biolog update (PR #149); rhea:37343;adenosine 2'-phosphate_P Source
- adenosine 2'-phosphate [cytoplasm] + H+ [cytoplasm] => H+ [extracellular] + adenosine 2'-phosphate [extracellular]. Adenosine- 2'-Monophosphate transport in via proton symport (reversible), no gene assigned. NOTES: added after the Biolog update (PR #149); seed:rxn05721;CMP_P Source
- D-Glucosamine [extracellular] => D-Glucosamine [cytoplasm]. D-glucosamine transport via diffusion (extracellular to periplasm), no gene assigned. NOTES: added after the Biolog update (PR #149); seed:rxn08593;D-Glucosamine_C Source
- D-Glucosamine [cytoplasm] => D-Glucosamine [extracellular]. D-glucosamine transport via diffusion (extracellular to periplasm) (reversible), no gene assigned. NOTES: added after the Biolog update (PR #149); seed:rxn08593;D-Glucosamine_C Source
- 2-deoxy-D-ribose [extracellular] => 2-deoxy-D-ribose [cytoplasm]. 2-deoxy-D-ribose transport, encoded by PAS_chr1-4_0570. NOTES: added after the Biolog update (PR #149); 2-deoxy-D-ribose_C Source
- 2-deoxy-D-ribose [cytoplasm] => 2-deoxy-D-ribose [extracellular]. 2-deoxy-D-ribose transport (reversible), encoded by PAS_chr1-4_0570. NOTES: added after the Biolog update (PR #149); 2-deoxy-D-ribose_C Source
- H+ [extracellular] + L-citrulline [extracellular] => H+ [cytoplasm] + L-citrulline [cytoplasm]. L-Citrulline transport in via proton symport, encoded by PAS_chr1-1_0030 or PAS_chr1-1_0203. NOTES: added after the Biolog update (PR #149); seed:rxn05674;L-citrulline_N Source
- H+ [cytoplasm] + L-citrulline [cytoplasm] => H+ [extracellular] + L-citrulline [extracellular]. L-Citrulline transport in via proton symport (reversible), encoded by PAS_chr1-1_0030 or PAS_chr1-1_0203. NOTES: added after the Biolog update (PR #149); seed:rxn05674;L-citrulline_N Source
- N-acetyl-L-glutamate [extracellular] => N-acetyl-L-glutamate [cytoplasm]. N-acetyl-L-glutamate transport, no gene assigned. NOTES: added after the Biolog update (PR #149); N-acetyl-L-glutamate_N Source
- N-acetyl-L-glutamate [cytoplasm] => N-acetyl-L-glutamate [mitochondrion]. N-acetyl-L-glutamate transport, no gene assigned. NOTES: added after the Biolog update (PR #149); N-acetyl-L-glutamate_N Source
- N-acetyl-L-glutamate [mitochondrion] => N-acetyl-L-glutamate [cytoplasm]. N-acetyl-L-glutamate transport (reversible), no gene assigned. NOTES: added after the Biolog update (PR #149); N-acetyl-L-glutamate_N Source
- N-acetyl-L-glutamate [cytoplasm] => N-acetyl-L-glutamate [extracellular]. N-acetyl-L-glutamate transport (reversible), no gene assigned. NOTES: added after the Biolog update (PR #149); N-acetyl-L-glutamate_N Source
- H+ [extracellular] + lipoamide [extracellular] => H+ [cytoplasm] + lipoamide [cytoplasm]. Lipoamide transport via proton symport, no gene assigned. NOTES: added after the Biolog update (PR #149); seed:rxn12577;lipoamide_S Source
- H+ [cytoplasm] + lipoamide [cytoplasm] => H+ [extracellular] + lipoamide [extracellular]. Lipoamide transport via proton symport (reversible), no gene assigned. NOTES: added after the Biolog update (PR #149); seed:rxn12577;lipoamide_S Source
- 3-(4-hydroxyphenyl)pyruvate + oxygen => CO2 + homogentisate in the cytoplasm. 4-Hydroxyphenylpyruvate:oxygen oxidoreductase (hydroxylating,decarboxylating) (EC 1.13.11.27), encoded by PAS_chr4_0335. NOTES: added after the Biolog update (PR #149); rhea:16189;L-tyrosine_N Source
- acetoacetate [extracellular] => acetoacetate [cytoplasm]. Acetoacetate transport via diffusion, encoded by PAS_chr2-2_0065. NOTES: added after the Biolog update (PR #149); rhea:29751;acetoacetate_C Source
- acetoacetate [cytoplasm] => acetoacetate [extracellular]. Acetoacetate transport via diffusion (reversible), encoded by PAS_chr2-2_0065. NOTES: added after the Biolog update (PR #149); rhea:29751;acetoacetate_C Source
- H2O + trans-2,cis-9-octadecadienoyl-CoA => CoA + H+ + (9Z,12Z)-octadecadienoate in the cytoplasm. palmitoyl-CoA hydrolase (EC 3.1.2.-, 3.1.2.2), no gene assigned. NOTES: metabolites observed in metabolomics data (PR #156)
- ATP + CoA + (9Z,12Z)-octadecadienoate => AMP + diphosphate + trans-2,cis-9-octadecadienoyl-CoA in the cytoplasm. long-chain-fatty-acid---CoA ligase (EC 6.2.1.3), no gene assigned. NOTES: metabolites observed in metabolomics data (PR #156)
- H+ [extracellular] + Ca(2+) [extracellular] => H+ [cytoplasm] + Ca(2+) [cytoplasm]. Ca(2+) transport, encoded by PAS_chr3_0971. NOTES:added for BiomassUpdate (PR #174)
- H+ [cytoplasm] + Ca(2+) [cytoplasm] => H+ [extracellular] + Ca(2+) [extracellular]. Ca(2+) transport (reversible), encoded by PAS_chr3_0971. NOTES:added for BiomassUpdate (PR #174)
- H+ [extracellular] + Cu2(+) [extracellular] => H+ [cytoplasm] + Cu2(+) [cytoplasm]. Cu2(+) transport, encoded by PAS_chr3_0971. NOTES:added for BiomassUpdate (PR #174)
- H+ [cytoplasm] + Cu2(+) [cytoplasm] => H+ [extracellular] + Cu2(+) [extracellular]. Cu2(+) transport (reversible), encoded by PAS_chr3_0971. NOTES:added for BiomassUpdate (PR #174)
- H+ [extracellular] + Zn(2+) [extracellular] => H+ [cytoplasm] + Zn(2+) [cytoplasm]. Zn(2+) transport, encoded by PAS_chr4_0516. NOTES:added for BiomassUpdate (PR #174)
- H+ [cytoplasm] + Zn(2+) [cytoplasm] => H+ [extracellular] + Zn(2+) [extracellular]. Zn(2+) transport (reversible), encoded by PAS_chr4_0516. NOTES:added for BiomassUpdate (PR #174)
- 3-(4-hydroxyphenyl)pyruvate [cytoplasm] + H+ [cytoplasm] => 3-(4-hydroxyphenyl)pyruvate [peroxisome] + H+ [peroxisome]. 3-(4-hydroxyphenyl)pyruvate transport, no gene assigned. NOTES: added after Gapfilling (PR #185); MNXR94845
- 3-(4-hydroxyphenyl)pyruvate [peroxisome] + H+ [peroxisome] => 3-(4-hydroxyphenyl)pyruvate [cytoplasm] + H+ [cytoplasm]. 3-(4-hydroxyphenyl)pyruvate transport (reversible), no gene assigned. NOTES: added after Gapfilling (PR #185); MNXR94845
- H+ [cytoplasm] + nicotinate [cytoplasm] => H+ [mitochondrion] + nicotinate [mitochondrion]. nicotinate transport, no gene assigned. NOTES: added after Gapfilling (PR #185); MNXR101858
- H+ [mitochondrion] + nicotinate [mitochondrion] => H+ [cytoplasm] + nicotinate [cytoplasm]. nicotinate transport (reversible), no gene assigned. NOTES: added after Gapfilling (PR #185); MNXR101858
- (R)-acetoin [cytoplasm] + H+ [cytoplasm] => H+ [nucleus] + (R)-acetoin [nucleus]. (R)-acetoin transport, no gene assigned. NOTES: added after Gapfilling (PR #185); MNXR95426
- H+ [nucleus] + (R)-acetoin [nucleus] => (R)-acetoin [cytoplasm] + H+ [cytoplasm]. (R)-acetoin transport (reversible), no gene assigned. NOTES: added after Gapfilling (PR #185); MNXR95426
- (R)-acetoin + CoA + NAD => acetaldehyde + acetyl-CoA + H+ + NADH in the cytoplasm. acetyl-CoA:acetoin O-acetyltransferase (EC 2.3.1.190), no gene assigned. NOTES: added after Gapfilling;
- NAD + propan-2-ol => H+ + NADH + acetone in the cytoplasm. propan-2-ol:D+ oxidoreductase (EC 1.1.1.-), encoded by PAS_chr2-1_0313.
- H+ + NADH + acetone => NAD + propan-2-ol in the cytoplasm. propan-2-ol:D+ oxidoreductase (reversible) (EC 1.1.1.-), encoded by PAS_chr2-1_0313.
- H+ + NADH + D-erythrulose => NAD + erythritol in the cytoplasm. MNXR121148, encoded by PAS_chr4_0988. NOTES: added after Gapfilling;
- H+ [cytoplasm] + erythritol [cytoplasm] => H+ [extracellular] + erythritol [extracellular]. TRANS-RXNAVI-26524.ce.brachyexp.ERYTHRITOL_ERYTHRITOL, no gene assigned. NOTES: added after Gapfilling;
- H+ [extracellular] + erythritol [extracellular] => H+ [cytoplasm] + erythritol [cytoplasm]. TRANS-RXNAVI-26524.ce.brachyexp.ERYTHRITOL_ERYTHRITOL (reversible), no gene assigned. NOTES: added after Gapfilling;
- NAD + erythritol => H+ + NADH + D-erythrulose in the cytoplasm. MNXR121148 (reversible), encoded by PAS_chr4_0988. NOTES: added after Gapfilling;
- ATP + D-erythrulose => ADP + H+ + D-erythrulose 4-phosphate in the cytoplasm. ATP:D-erythrulose 4-phosphotransferase (EC 2.7.1.210), encoded by PAS_chr3_0841. NOTES: added after Gapfilling;
- H+ [cytoplasm] + Mannitol [cytoplasm] => H+ [extracellular] + Mannitol [extracellular]. TRANS-RXNAVI-26524.ce.brachyexp.MANNITOL_MANNITOL, no gene assigned. NOTES: added after Gapfilling;
- H+ [extracellular] + Mannitol [extracellular] => H+ [cytoplasm] + Mannitol [cytoplasm]. TRANS-RXNAVI-26524.ce.brachyexp.MANNITOL_MANNITOL (reversible), no gene assigned. NOTES: added after Gapfilling;
- H+ [cytoplasm] + propane-1,2-diol [cytoplasm] => H+ [extracellular] + propane-1,2-diol [extracellular]. Propane-1,2-diol transport via proton symport, no gene assigned. NOTES: added after Gapfilling;
- H+ [extracellular] + propane-1,2-diol [extracellular] => H+ [cytoplasm] + propane-1,2-diol [cytoplasm]. Propane-1,2-diol transport via proton symport (reversible), no gene assigned. NOTES: added after Gapfilling;
- H+ [cytoplasm] + lactose [cytoplasm] => H+ [extracellular] + lactose [extracellular]. TRANS-RXN-24.cp, no gene assigned. NOTES: added after Gapfilling;
- H+ [extracellular] + lactose [extracellular] => H+ [cytoplasm] + lactose [cytoplasm]. TRANS-RXN-24.cp (reversible), no gene assigned. NOTES: added after Gapfilling;
- H+ + NADPH + 2-dehydro-D-gluconate => NADP(+) + D-gluconate in the cytoplasm. D-gluconate:NADP+ 2-oxidoreductase (EC 1.1.1.215), no gene assigned. NOTES: added after Gapfilling;
- H+ [cytoplasm] + 2-dehydro-D-gluconate [cytoplasm] => H+ [extracellular] + 2-dehydro-D-gluconate [extracellular]. 2-ketogluconate transporter, no gene assigned. NOTES: added after Gapfilling;
- H+ [extracellular] + 2-dehydro-D-gluconate [extracellular] => H+ [cytoplasm] + 2-dehydro-D-gluconate [cytoplasm]. 2-ketogluconate transporter (reversible), no gene assigned. NOTES: added after Gapfilling;